# Folate biosynthesis - Limnobaculum parvum
KEGG pathway lpv00790
Organism: Limnobaculum parvum (Prokaryotes > Bacteria > Enterobacteria > Limnobaculum)
Genes are placed on KEGG's reference pathway by orthology. The organism may not use every step.
Class: Metabolism > Metabolism of cofactors and vitamins

[Tetrahydrofolate biosynthesis, GTP => THF (module M00126, complete in this genome)]
Step 1: GTP => Formamidopyrimidine nucleoside triphosphate. GTP + H2O <=> Formamidopyrimidine nucleoside triphosphate (R00428, EC 3.5.4.16). Catalysed by GTP cyclohydrolase IA: HYN51_02820.
Step 2: Formamidopyrimidine nucleoside triphosphate => 2,5-Diaminopyrimidine nucleoside triphosphate. Formamidopyrimidine nucleoside triphosphate + H2O <=> 2,5-Diaminopyrimidine nucleoside triphosphate + Formate (R05046, EC 3.5.4.16). Catalysed by GTP cyclohydrolase IA: HYN51_02820.
Step 3: 2,5-Diaminopyrimidine nucleoside triphosphate <=> 2,5-Diamino-6-(5'-triphosphoryl-3',4'-trihydroxy-2'-oxopentyl)-amino-4-oxopyrimidine (R05048, EC 3.5.4.16). Catalysed by GTP cyclohydrolase IA: HYN51_02820.
Step 4: 2,5-Diamino-6-(5'-triphosphoryl-3',4'-trihydroxy-2'-oxopentyl)-amino-4-oxopyrimidine => 7,8-Dihydroneopterin 3'-triphosphate. 7,8-Dihydroneopterin 3'-triphosphate + H2O <=> 2,5-Diamino-6-(5'-triphosphoryl-3',4'-trihydroxy-2'-oxopentyl)-amino-4-oxopyrimidine (R04639, EC 3.5.4.16). Catalysed by GTP cyclohydrolase IA: HYN51_02820.
Step 5: 7,8-Dihydroneopterin 3'-triphosphate => Dihydroneopterin phosphate. 7,8-Dihydroneopterin 3'-triphosphate + H2O <=> Dihydroneopterin phosphate + Diphosphate (R04638, EC 3.6.1.67). Catalysed by dihydroneopterin triphosphate diphosphatase: HYN51_02230.
Step 6: Dihydroneopterin phosphate => 7,8-Dihydroneopterin. Reaction R04621. No gene is listed for this step.
- Alternative to steps 5-6: 7,8-Dihydroneopterin 3'-triphosphate => 7,8-Dihydroneopterin. 7,8-Dihydroneopterin 3'-triphosphate + 3 H2O <=> 7,8-Dihydroneopterin + 3 Orthophosphate (R04620, EC 3.1.3.1). Catalysed by alkaline phosphatase: HYN51_15365.
Step 7: 7,8-Dihydroneopterin => 6-(Hydroxymethyl)-7,8-dihydropterin. 7,8-Dihydroneopterin <=> Glycolaldehyde + 6-(Hydroxymethyl)-7,8-dihydropterin (R03504, EC 4.1.2.25). Catalysed by 7,8-dihydroneopterin aldolase/epimerase/oxygenase: folB (HYN51_06905).
Step 8: 6-(Hydroxymethyl)-7,8-dihydropterin => 6-Hydroxymethyl-7,8-dihydropterin diphosphate. ATP + 6-(Hydroxymethyl)-7,8-dihydropterin <=> AMP + 6-Hydroxymethyl-7,8-dihydropterin diphosphate (R03503, EC 2.7.6.3). Catalysed by 2-amino-4-hydroxy-6-hydroxymethyldihydropteridine diphosphokinase: folK (HYN51_14120).
Step 9: From the product of step 7: 6-(Hydroxymethyl)-7,8-dihydropterin => Dihydropteroate. 6-(Hydroxymethyl)-7,8-dihydropterin + 4-Aminobenzoate <=> Dihydropteroate + H2O (R03066, EC 2.5.1.15). Catalysed by dihydropteroate synthase: HYN51_12165.
Step 10: From the product of step 8: 6-Hydroxymethyl-7,8-dihydropterin diphosphate => Dihydropteroate. 6-Hydroxymethyl-7,8-dihydropterin diphosphate + 4-Aminobenzoate <=> Diphosphate + Dihydropteroate (R03067, EC 2.5.1.15). Catalysed by dihydropteroate synthase: HYN51_12165.
Step 11: Dihydropteroate => Dihydrofolate. ATP + Dihydropteroate + L-Glutamate <=> ADP + Orthophosphate + Dihydrofolate (R02237, EC 6.3.2.12, 6.3.2.17). Catalysed by dihydrofolate synthase / folylpolyglutamate synthase: HYN51_15275.
Step 12: Dihydrofolate <=> Tetrahydrofolate. Tetrahydrofolate + NAD+ <=> Dihydrofolate + NADH + H+ (R00936, EC 1.5.1.3). Catalysed by dihydrofolate reductase: HYN51_05825. Alternatively: Tetrahydrofolate + NADP+ <=> Dihydrofolate + NADPH + H+ (R00939, EC 1.5.1.3). Catalysed by dihydrofolate reductase: HYN51_05825.

[PreQ1 biosynthesis, GTP => 7-Aminomethyl-7-deazaguanine (module M00988, complete in this genome)]
Step 1: GTP => Formamidopyrimidine nucleoside triphosphate. Reaction R00428 (HYN51_02820), as in step 1 of module M00126.
Step 2: Formamidopyrimidine nucleoside triphosphate => 2,5-Diaminopyrimidine nucleoside triphosphate. Reaction R05046 (HYN51_02820), as in step 2 of module M00126.
Step 3: 2,5-Diaminopyrimidine nucleoside triphosphate => 2,5-Diamino-6-(5'-triphosphoryl-3',4'-trihydroxy-2'-oxopentyl)-amino-4-oxopyrimidine. Reaction R05048 (HYN51_02820), as in step 3 of module M00126.
Step 4: 2,5-Diamino-6-(5'-triphosphoryl-3',4'-trihydroxy-2'-oxopentyl)-amino-4-oxopyrimidine => 7,8-Dihydroneopterin 3'-triphosphate. Reaction R04639 (HYN51_02820), as in step 4 of module M00126.
Step 5: 7,8-Dihydroneopterin 3'-triphosphate => 6-Carboxy-5,6,7,8-tetrahydropterin. 7,8-Dihydroneopterin 3'-triphosphate + H2O <=> 6-Carboxy-5,6,7,8-tetrahydropterin + Acetaldehyde + Triphosphate (R09959, EC 4.1.2.50). Catalysed by 6-pyruvoyltetrahydropterin/6-carboxytetrahydropterin synthase: queD (HYN51_04900).
Step 6: 6-Carboxy-5,6,7,8-tetrahydropterin => 7-Carboxy-7-carbaguanine. 6-Carboxy-5,6,7,8-tetrahydropterin <=> 7-Carboxy-7-carbaguanine + Ammonia (R10002, EC 4.3.99.3). Catalysed by 7-carboxy-7-deazaguanine synthase: HYN51_04905.
Step 7: 7-Carboxy-7-carbaguanine => 7-Cyano-7-carbaguanine. 2 ATP + Ammonia + 7-Carboxy-7-carbaguanine <=> 2 AMP + 2 Diphosphate + 7-Cyano-7-carbaguanine (R09978, EC 6.3.4.20). Catalysed by 7-cyano-7-deazaguanine synthase: HYN51_15245.
Step 8: 7-Cyano-7-carbaguanine => 7-Aminomethyl-7-carbaguanine. 7-Aminomethyl-7-carbaguanine + 2 NADP+ <=> 7-Cyano-7-carbaguanine + 2 NADPH + 2 H+ (R07605, EC 1.7.1.13). Catalysed by 7-cyano-7-deazaguanine reductase: HYN51_13520.

[Molybdenum cofactor biosynthesis, GTP => molybdenum cofactor (module M00880, complete in this genome)]
Step 1: GTP => (8S)-3',8-Cyclo-7,8-dihydroguanosine 5'-triphosphate. GTP + S-Adenosyl-L-methionine + Reduced acceptor <=> (8S)-3',8-Cyclo-7,8-dihydroguanosine 5'-triphosphate + 5'-Deoxyadenosine + L-Methionine + Acceptor (R09394, EC 4.1.99.22). Catalysed by GTP 3',8-cyclase: HYN51_03000.
Step 2: (8S)-3',8-Cyclo-7,8-dihydroguanosine 5'-triphosphate => Precursor Z. (8S)-3',8-Cyclo-7,8-dihydroguanosine 5'-triphosphate + H2O <=> Precursor Z + Diphosphate (R11372, EC 4.6.1.17). Catalysed by cyclic pyranopterin monophosphate synthase: moaC (HYN51_02990).
Step 3: Precursor Z => Molybdopterin. Precursor Z + 2 Thiocarboxy-[sulfur-carrier protein] <=> Molybdopterin + 2 Sulfur-carrier protein (R09395, EC 2.8.1.12). Catalysed by molybdopterin synthase catalytic subunit: HYN51_02980.
Step 4: Molybdopterin => Adenylated molybdopterin. ATP + Molybdopterin <=> Diphosphate + Adenylated molybdopterin (R09726, EC 2.7.7.75). Catalysed by molybdopterin adenylyltransferase: moaB (HYN51_02995); molybdopterin adenylyltransferase: HYN51_05940.
Step 5: Adenylated molybdopterin => Molybdoenzyme molybdenum cofactor. Adenylated molybdopterin + Molybdate <=> Molybdoenzyme molybdenum cofactor + AMP + H2O (R09735, EC 2.10.1.1). Catalysed by molybdopterin molybdotransferase: HYN51_02825.

[Further reactions]
- GTP => 2,5-Diamino-6-(5-phospho-D-ribosylamino)pyrimidin-4(3H)-one. GTP + 4 H2O <=> Formate + 2,5-Diamino-6-(5-phospho-D-ribosylamino)pyrimidin-4(3H)-one + 2 Orthophosphate (R00425, EC 3.5.4.25). Catalysed by GTP cyclohydrolase II: ribA (HYN51_00690).
- 7,8-Dihydroneopterin 3'-triphosphate => 6-Pyruvoyltetrahydropterin. 7,8-Dihydroneopterin 3'-triphosphate <=> 6-Pyruvoyltetrahydropterin + Triphosphate (R04286, EC 4.2.3.12). Catalysed by 6-pyruvoyltetrahydropterin/6-carboxytetrahydropterin synthase: queD.
- 7,8-Dihydroneopterin => 7,8-Dihydroxanthopterin. 7,8-Dihydroneopterin + Oxygen <=> 7,8-Dihydroxanthopterin + Formate + Glycolaldehyde (R11037, EC 1.13.11.81). Catalysed by 7,8-dihydroneopterin aldolase/epimerase/oxygenase: folB.
- 7,8-Dihydroneopterin <=> 7,8-Dihydromonapterin (R11073, EC 5.1.99.8). Catalysed by 7,8-dihydroneopterin aldolase/epimerase/oxygenase: folB.
- 4-(beta-D-Ribofuranosyl)aniline 5'-phosphate + 6-Hydroxymethyl-7,8-dihydropterin diphosphate => N-[(7,8-Dihydropterin-6-yl)methyl]-4-(beta-D-ribofuranosyl)aniline 5'-phosphate. 6-Hydroxymethyl-7,8-dihydropterin diphosphate + 4-(beta-D-Ribofuranosyl)aniline 5'-phosphate <=> N-[(7,8-Dihydropterin-6-yl)methyl]-4-(beta-D-ribofuranosyl)aniline 5'-phosphate + Diphosphate (R10339, EC 2.5.1.105). Catalysed by 7,8-dihydropterin-6-yl-methyl-4-(beta-D-ribofuranosyl)aminobenzene 5'-phosphate synthase: HYN51_09115.
- Dihydrofolate <=> Folate. Dihydrofolate + NAD+ <=> Folate + NADH + H+ (R02235, EC 1.5.1.3). Catalysed by dihydrofolate reductase: HYN51_05825.
- Folate => Tetrahydrofolate. Tetrahydrofolate + 2 NAD+ <=> Folate + 2 NADH + 2 H+ (R00937, EC 1.5.1.3). Catalysed by dihydrofolate reductase: HYN51_05825.
- Tetrahydrofolate <=> THF-L-glutamate. ATP + Tetrahydrofolate + L-Glutamate <=> ADP + Orthophosphate + THF-L-glutamate (R00942, EC 6.3.2.17). Catalysed by dihydrofolate synthase / folylpolyglutamate synthase: HYN51_15275.
- Folate => Tetrahydrofolate. Tetrahydrofolate + 2 NADP+ <=> Folate + 2 NADPH + 2 H+ (R00940, EC 1.5.1.3). Catalysed by dihydrofolate reductase: HYN51_05825.
- Dihydrofolate <=> Folate. Dihydrofolate + NADP+ <=> Folate + NADPH + H+ (R02236, EC 1.5.1.3). Catalysed by dihydrofolate reductase: HYN51_05825.
- 7,8-Dihydrobiopterin => Tetrahydrobiopterin. Tetrahydrobiopterin + NADP+ <=> 7,8-Dihydrobiopterin + NADPH + H+ (R11765, EC 1.5.1.3). Catalysed by dihydrofolate reductase: HYN51_05825.
- Molybdoenzyme molybdenum cofactor => Guanylyl molybdenum cofactor. Molybdoenzyme molybdenum cofactor + GTP <=> Guanylyl molybdenum cofactor + Diphosphate (R11581, EC 2.7.7.77). Catalysed by molybdenum cofactor guanylyltransferase: mobA (HYN51_09485).
- THF-polyglutamate <=> THF-polyglutamate. ATP + THF-polyglutamate(n) + L-Glutamate <=> ADP + Orthophosphate + THF-polyglutamate(n+1) (R04241, EC 6.3.2.17). Catalysed by dihydrofolate synthase / folylpolyglutamate synthase: HYN51_15275.

[Compounds on the reference map, across all species]
GTP; Tetrahydrofolate; 5-Phospho-alpha-D-ribose 1-diphosphate; 4-Hydroxybenzoate; Chorismate; Glycolaldehyde; Dihydrobiopterin; Tetrahydrobiopterin; Dihydrofolate; Folate; 4-Aminobenzoate; Sepiapterin; Dihydropteroate; 5,6,7,8-Tetrahydromethanopterin; 6-(Hydroxymethyl)-7,8-dihydropterin; 2,5-Diamino-6-(5-phospho-D-ribosylamino)pyrimidin-4(3H)-one; Pyrimidodiazepine; 7,8-Dihydrobiopterin; THF-polyglutamate; 6-Pyruvoyltetrahydropterin; 6-Lactoyl-5,6,7,8-tetrahydropterin; 6-Hydroxymethyl-7,8-dihydropterin diphosphate; 7,8-Dihydroneopterin; 7,8-Dihydroneopterin 3'-triphosphate; Formamidopyrimidine nucleoside triphosphate; 2,5-Diaminopyrimidine nucleoside triphosphate; Molybdopterin; Dihydroneopterin phosphate; Neopterin; 7,8-Dihydromethanopterin; 2,5-Diamino-6-(5'-triphosphoryl-3',4'-trihydroxy-2'-oxopentyl)-amino-4-oxopyrimidine; Biopterin; THF-L-glutamate; 4-Amino-4-deoxychorismate; 4a-Hydroxytetrahydrobiopterin; 7-Cyano-7-carbaguanine; 7-Aminomethyl-7-carbaguanine; Molybdoenzyme molybdenum cofactor; Precursor Z; Tetrahydrosarcinapterin; Adenylated molybdopterin; Guanylyl molybdenum cofactor; 6-Carboxy-5,6,7,8-tetrahydropterin; 7-Carboxy-7-carbaguanine; L-threo-Tetrahydrobiopterin; 4-(beta-D-Ribofuranosyl)aniline 5'-phosphate; N-[(7,8-Dihydropterin-6-yl)methyl]-4-(beta-D-ribofuranosyl)aniline 5'-phosphate; 7,8-Dihydroneopterin 2'-phosphate; 7,8-Dihydroneopterin 2',3'-cyclic phosphate; 5,6,7,8-Tetrahydromonapterin; 7,8-Dihydromonapterin; 7,8-Dihydroxanthopterin; 7,8-Dihydromonapterin 3'-triphosphate; 4-(beta-D-Ribofuranosyl)phenol 5'-phosphate; (8S)-3',8-Cyclo-7,8-dihydroguanosine 5'-triphosphate; Cytidylyl molybdenum cofactor; Thio-molybdenum cofactor; 6-(1'-Hydroxy-2'-oxopropyl)-tetrahydropterin

[Modules complete in this genome]
- Tetrahydrofolate biosynthesis, GTP => THF (M00126)
- Molybdenum cofactor biosynthesis, GTP => molybdenum cofactor (M00880)
- PreQ1 biosynthesis, GTP => 7-Aminomethyl-7-deazaguanine (M00988)

[Related pathways]
- Purine metabolism; Benzoate degradation; Phenylalanine, tyrosine and tryptophan biosynthesis; One carbon pool by folate; Methane metabolism
